Organism: Romboutsia lituseburensis DSM 797. Proteins placed by automatic annotation (unreviewed entries).

Member: ribonucleoside-diphosphate reductase (EC 1.17.4.1). Genes: SAMN04515677_101505 (A0A1G9J4F0), SAMN04515677_101504 (A0A1G9J4W3)
  a 2'-deoxyribonucleoside 5'-diphosphate + [thioredoxin]-disulfide + H2O = a ribonucleoside 5'-diphosphate + [thioredoxin]-dithiol [RHEA:23252]

Pathway: DNA replication (genetic information processing) in Romboutsia lituseburensis DSM 797.
